L-methionine biosynthesis via de novo pathway in Antarctobacter aquimaris

Class: Amino-acid biosynthesis. Proteins placed by automatic annotation (unreviewed entries).

Sub-pathway: L-homocysteine from O-succinyl-L-homoserine
Step 1 of 1. Genes: metZ (MAA8898_02908, A0A238KNR7)
  O-succinyl-L-homoserine + hydrogen sulfide = L-homocysteine + succinate [RHEA:27826]

Sub-pathway: L-homoserine from L-aspartate
Step 1 of 3: aspartate kinase (EC 2.7.2.4). Genes: ask (MAA8898_02522, A0A238KHC9)
  L-aspartate + ATP = 4-phospho-L-aspartate + ADP [RHEA:23776]
Step 2 of 3: aspartate-semialdehyde dehydrogenase (EC 1.2.1.11). Genes: asd2 (MAA8898_03530, A0A238KVH9)
  L-aspartate 4-semialdehyde + phosphate + NADP(+) = 4-phospho-L-aspartate + NADPH + H(+) [RHEA:24284]

Sub-pathway: O-acetyl-L-homoserine from L-homoserine
Step 1 of 1: homoserine O-acetyltransferase (EC 2.3.1.31). Genes: metA (MAA8898_03892, A0A238L0E9)
  L-homoserine + acetyl-CoA = O-acetyl-L-homoserine + CoA [RHEA:13701]

Not placed at a step:
Other members. Genes: hom (MAA8898_02950, A0A238KMT5)
